Glyoxylate and dicarboxylate metabolism - Flavobacteriaceae bacterium AU392
KEGG pathway fbq00630
Organism: Flavobacteriaceae bacterium AU392 (Prokaryotes > Bacteria > Bacteroidota > unclassified Flavobacteriaceae)
The steps and any description are KEGG's general ones. This genome's genes are matched to them by orthology.
Class: Metabolism > Carbohydrate metabolism

Glyoxylate cycle (module M00012, partly present):
1. Acetyl-CoA + Oxaloacetate <=> Citrate. Citrate + CoA <=> Acetyl-CoA + H2O + Oxaloacetate (R00351, EC 2.3.3.1). Catalysed by citrate synthase: D1817_04950.
2. Citrate <=> cis-Aconitate. Citrate <=> cis-Aconitate + H2O (R01325, EC 4.2.1.3). Catalysed by aconitate hydratase A / 2-methylisocitrate dehydratase: D1817_12190.
3. cis-Aconitate <=> Isocitrate. Isocitrate <=> cis-Aconitate + H2O (R01900, EC 4.2.1.3). Catalysed by aconitate hydratase A / 2-methylisocitrate dehydratase: D1817_12190.
4. Isocitrate => Glyoxylate. Reaction R00479. No gene is listed for this step.
5. Acetyl-CoA + Glyoxylate => (S)-Malate. Reaction R00472 or R00473 then R10612. No gene is listed for this step.
6. (S)-Malate <=> Oxaloacetate. (S)-Malate + NAD+ <=> Oxaloacetate + NADH + H+ (R00342, EC 1.1.1.37). Catalysed by malate dehydrogenase: mdh (D1817_05120).

Propanoyl-CoA metabolism, propanoyl-CoA => succinyl-CoA (module M00741, partly present):
1. Propanoyl-CoA => (S)-Methylmalonyl-CoA. ATP + Propanoyl-CoA + HCO3- <=> ADP + Orthophosphate + (S)-Methylmalonyl-CoA (R01859, EC 6.4.1.3). Catalysed by propionyl-CoA carboxylase beta subunit: D1817_10335.
2. (S)-Methylmalonyl-CoA => (R)-Methylmalonyl-CoA. (R)-Methylmalonyl-CoA <=> (S)-Methylmalonyl-CoA (R02765, EC 5.1.99.1). Catalysed by methylmalonyl-CoA/ethylmalonyl-CoA epimerase: mce (D1817_01835).
3. (R)-Methylmalonyl-CoA <=> Succinyl-CoA (R00833, EC 5.4.99.2). Catalysed by methylmalonyl-CoA mutase: D1817_06620, D1817_06625.

Further reactions:
- Acetyl-CoA => Acetoacetyl-CoA. 2 Acetyl-CoA <=> CoA + Acetoacetyl-CoA (R00238, EC 2.3.1.9). Catalysed by acetyl-CoA C-acetyltransferase: D1817_09745.
- (2S)-Ethylmalonyl-CoA <=> (2R)-Ethylmalonyl-CoA (R09979, EC 5.1.99.1). Catalysed by methylmalonyl-CoA/ethylmalonyl-CoA epimerase: mce.
- Glyoxylate + L-Glutamate => 2-Oxoglutarate + Glycine. Glycine + 2-Oxoglutarate <=> Glyoxylate + L-Glutamate (R00372, EC 2.6.1.44). Catalysed by alanine-glyoxylate transaminase / serine-glyoxylate transaminase / serine-pyruvate transaminase: D1817_10135.
- Glyoxylate => Glycine. L-Alanine + Glyoxylate <=> Pyruvate + Glycine (R00369, EC 2.6.1.44). Catalysed by alanine-glyoxylate transaminase / serine-glyoxylate transaminase / serine-pyruvate transaminase: D1817_10135.
- Glycine => L-Serine. 5,10-Methylenetetrahydrofolate + Glycine + H2O <=> Tetrahydrofolate + L-Serine (R00945, EC 2.1.2.1). Catalysed by glycine hydroxymethyltransferase: D1817_11685.
- L-Serine + Glyoxylate <=> Hydroxypyruvate + Glycine (R00588, EC 2.6.1.45). Catalysed by alanine-glyoxylate transaminase / serine-glyoxylate transaminase / serine-pyruvate transaminase: D1817_10135.
- Glycine => Ammonia. Glycine + Tetrahydrofolate + NAD+ <=> 5,10-Methylenetetrahydrofolate + Ammonia + CO2 + NADH + H+ (R01221, EC 1.4.1.27). Catalysed by glycine cleavage system P protein (glycine dehydrogenase): gcvP (D1817_04620); dihydrolipoyl dehydrogenase: lpdA (D1817_07970), lpdA (D1817_10055); glycine cleavage system T protein (aminomethyltransferase): gcvT (D1817_09785); glycine cleavage system H protein: gcvH (D1817_03280).
- Formate <=> CO2. Formate + NAD+ <=> H+ + CO2 + NADH (R00519, EC 1.17.1.9). Catalysed by formate dehydrogenase major subunit: D1817_15275.
- L-Glutamate => L-Glutamine. ATP + L-Glutamate + Ammonia <=> ADP + Orthophosphate + L-Glutamine (R00253, EC 6.3.1.2). Catalysed by glutamine synthetase: D1817_05340.
- Acetate => Acetyl-CoA. ATP + Acetate + CoA <=> AMP + Diphosphate + Acetyl-CoA (R00235, EC 6.2.1.1). Catalysed by acetyl-CoA synthetase: acs (D1817_10510).

Modules complete in this genome:
- Glycine cleavage system (M00621)
